EMBL GEMs Aquimarina spongiae DSM 22623: NAD Metabolism
Organism: Aquimarina spongiae DSM 22623
7 reactions and 6 genes.
The model file names no subsystems; reactions are grouped by the subsystem or pathway that their identifiers have in BiGG, VMH, KEGG or MetaCyc, so a group may be only a fragment of its pathway.

reaction | equation | compartment | EC | gene rule | PMID
Nicotinate-mononucleotide adenylyltransferase | ATP + Deamino-NAD+ + L-Glutamine + H2O => AMP + L-Glutamate + H+ + Nicotinamide adenine dinucleotide + Diphosphate | cytosol | 6.3.5.1 | WP_073315464.1 or WP_073317925.1 | -
Nicotinate D-ribonucleotide synthase (ATP) | ATP + Nicotinate D-ribonucleoside => ADP + H+ + Nicotinate D-ribonucleotide | cytosol | 2.7.1.173 | - | -
5'-nucleotidase | H2O + Nicotinate D-ribonucleotide => Phosphate + Nicotinate D-ribonucleoside | cytosol | 3.1.3.5 | WP_073315730.1 or WP_073320132.1 | -
Nicotinamide ribonucleotide phosphohydrolase | H2O + NMN => Phosphate + N Ribosylnicotinamide C11H15N2O5 | cytosol | 3.1.3.5 | WP_073315730.1 or WP_073320132.1 | -
Purine nucleoside phosphorylase | Phosphate + N Ribosylnicotinamide C11H15N2O5 <=> H+ + Nicotinamide + Alpha-D-Ribose 1-phosphate | cytosol | 2.4.2.1 | WP_073321306.1 | -
NMN synthetase | H+ + Nicotinamide + 5-Phospho-alpha-D-ribose 1-diphosphate => NMN + Diphosphate | cytosol | 2.4.2.12 | WP_073313649.1 | -
Nucleotide phosphatase | H+ + Nicotinate + Alpha-D-Ribose 1-phosphate => Phosphate + Nicotinate D-ribonucleoside | cytosol | 2.4.2.1 | WP_073321306.1 | -

Genes: WP_073315464.1, WP_073317925.1, WP_073315730.1, WP_073320132.1, WP_073313649.1, WP_073321306.1